A KEGG organism pathway
Organism: Lawsonibacter asaccharolyticus (Prokaryotes > Bacteria > Clostridia > Lawsonibacter)
The steps and any description are KEGG's general ones. This genome's genes are matched to them by orthology.

Interactions and regulation (reference wiring, genes placed by orthology):
  ptsP activates L9O85_10930 [ptsH]/L9O85_14335 [ptsH] by phosphorylation.

Genes:
  ptsP (L9O85_14340): phosphoenolpyruvate--protein phosphotransferase [K08483; EC 2.7.3.9]
  L9O85_10930: HPr family phosphocarrier protein [K02784]
  L9O85_14335: HPr family phosphocarrier protein [K02784]

Name of this pathway: Phosphotransferase system (PTS) - Lawsonibacter asaccharolyticus
KEGG pathway lasa02060
Class: Environmental Information Processing > Membrane transport

The phosphoenolpyruvate (PEP)-dependent phosphotransferase system (PTS) is a major mechanism used by bacteria for uptake of carbohydrates, particularly hexoses, hexitols, and disaccharides, where the source of energy is from PEP. The PTS consists of two general components, enzyme I (EI) and histidine phosphocarrier protein (HPr), and of membrane-bound sugar specific permeases (enzymes II). Each enzyme II (EII) complex consists of one or two hydrophobic integral membrane domains (domains C and D) and two hydrophilic domains (domains A and B). EII complexes may exist as distinct proteins or as a single multidomain protein. The PTS catalyzes the uptake of carbohydrates and their conversion into their respective phosphoesters during transport. There are four successive phosphoryl transfers in the PTS. Initial autophosphorylation of EI, using PEP as a substrate, is followed by transfer of the phosphoryl group from EI to HPr. EIIA catalyzes the self-phosphoryl transfer from HPr after which the phosphoryl group is transferred to histidine or cysteine residues of EIIB. The sugar is transported through the membrane-bound EIIC and is phosphorylated by the appropriate sugar-specific EIIB.
